MapMan bin: Lipid metabolism > fatty acid biosynthesis > fatty acid desaturation > delta-7/delta-9 fatty acid desaturase (FAD5/ADS)
Species: Lupinus albus
Database: MapMan bin assignment (PLAZA 5.0)
Identifier: 5.1.7.5
Parent bin: Lipid metabolism > fatty acid biosynthesis > fatty acid desaturation

Genes assigned to this bin (1):
- Lalb_Chr01g0012361
